One subsystem of EMBL GEMs Deinococcus marmoris DSM 12784, a genome-scale metabolic model of Deinococcus marmoris DSM 12784: 105 reactions and 85 genes.
The model file names no subsystems; reactions are grouped by the subsystem or pathway that their identifiers have in BiGG, VMH, KEGG or MetaCyc, so a group may be only a fragment of its pathway.

1. 5'-deoxyadenosine nuclosidase
   5'-Deoxyadenosine + H2O → 5'-deoxyribose + Adenine  (cytosol)
   Genes: WP_029481936.1

2. 4-amino-4-deoxychorismate synthase, EC 2.6.1.85
   Chorismate + L-Glutamine → 4-amino-4-deoxychorismate + L-Glutamate  (cytosol)
   Genes: WP_029482442.1 and WP_081845832.1

3. 4-aminobenzoate synthase, EC 4.1.3.38
   4-amino-4-deoxychorismate → 4-Aminobenzoate + H+ + Pyruvate  (cytosol)
   Genes: WP_029481179.1

4. Dihydropteroate synthase, EC 2.5.1.15
   4-Aminobenzoate + 6-hydroxymethyl-dihydropterin pyrophosphate → Dihydropteroate + Diphosphate  (cytosol)
   Genes: WP_081846167.1

5. Dihydrofolate synthase, EC 6.3.2.17
   ATP + Dihydropteroate + L-Glutamate → ADP + 7,8-Dihydrofolate + H+ + Phosphate  (cytosol)
   Genes: WP_051655605.1 or WP_081846167.1

6. Dihydrofolate reductase, EC 1.5.1.3
   7,8-Dihydrofolate + H+ + NADPH ⇌ NADP+ + 5,6,7,8-Tetrahydrofolate  (cytosol)
   Genes: WP_029482538.1

7. 1-deoxy-D-xylulose 5-phosphate synthase, EC 2.2.1.7
   Glyceraldehyde 3-phosphate + H+ + Pyruvate → CO2 + 1-deoxy-D-xylulose 5-phosphate  (cytosol)
   Genes: WP_029483146.1

8. 1-deoxy-D-xylulose reductoisomerase, EC 1.1.1.267
   1-deoxy-D-xylulose 5-phosphate + H+ + NADPH → 2-C-methyl-D-erythritol 4-phosphate + NADP+  (cytosol)
   Genes: WP_029481040.1

9. 2-C-methyl-D-erythritol 4-phosphate cytidylyltransferase, EC 2.7.7.60
   2-C-methyl-D-erythritol 4-phosphate + CTP + H+ → 4-(cytidine 5'-diphospho)-2-C-methyl-D-erythritol + Diphosphate  (cytosol)
   Genes: WP_029480451.1

10. 4-(cytidine 5'-diphospho)-2-C-methyl-D-erythritol kinase, EC 2.7.1.148
   4-(cytidine 5'-diphospho)-2-C-methyl-D-erythritol + ATP → 2-phospho-4-(cytidine 5'-diphospho)-2-C-methyl-D-erythritol + ADP + H+  (cytosol)
   Genes: WP_051655056.1

11. 2-C-methyl-D-erythritol 2,4-cyclodiphosphate synthase, EC 4.6.1.12
   2-phospho-4-(cytidine 5'-diphospho)-2-C-methyl-D-erythritol → 2-C-methyl-D-erythritol 2,4-cyclodiphosphate + CMP  (cytosol)
   Genes: WP_034416163.1

12. 2C-methyl-D-erythritol 2,4 cyclodiphosphate dehydratase
   2-C-methyl-D-erythritol 2,4-cyclodiphosphate + NADH → 1-hydroxy-2-methyl-2-(E)-butenyl 4-diphosphate + H2O + NAD+  (cytosol)
   Genes: WP_029480966.1 or WP_029482726.1

13. 1-hydroxy-2-methyl-2-(E)-butenyl 4-diphosphate reductase (dmpp), EC 1.17.1.2
   H+ + 1-hydroxy-2-methyl-2-(E)-butenyl 4-diphosphate + NADH → Dimethylallyl diphosphate + H2O + NAD+  (cytosol)
   Genes: WP_029482430.1 or WP_081845879.1

14. Dimethylallyltranstransferase, EC 2.5.1.1
   Dimethylallyl diphosphate + Isopentenyl diphosphate → Geranyl diphosphate + Diphosphate  (cytosol)
   Genes: WP_029480616.1 or WP_029480942.1

15. Geranyltranstransferase, EC 2.5.1.10
   Geranyl diphosphate + Isopentenyl diphosphate → Farnesyl diphosphate + Diphosphate  (cytosol)
   Genes: WP_029480025.1 or WP_029480616.1 or WP_029480942.1 or WP_051655443.1

16. Octaprenyl pyrophosphate synthase, EC 2.5.1.90
   Farnesyl diphosphate + 5 Isopentenyl diphosphate → All-trans-Octaprenyl diphosphate + 5 Diphosphate  (cytosol)
   Genes: WP_029480616.1

17. 1,4-dihydroxy-2-naphthoate octaprenyltransferase
   1,4-Dihydroxy-2-naphthoate + All-trans-Octaprenyl diphosphate → 2-Demethylmenaquinone 8 + CO2 + H+ + Diphosphate  (cytosol)

18. Undecaprenyl diphosphate synthase, EC 2.5.1, 2.5.1.31, 2.5.1.
   Farnesyl diphosphate + 8 Isopentenyl diphosphate → 8 Diphosphate + Undecaprenyl diphosphate  (cytosol)

19. Isopentenyl-diphosphate D-isomerase, EC 5.3.3.2
   Isopentenyl diphosphate ⇌ Dimethylallyl diphosphate  (cytosol)
   Genes: WP_029479699.1 or WP_029481863.1

20. 1-hydroxy-2-methyl-2-(E)-butenyl 4-diphosphate reductase (ipdp), EC 1.17.1.2
   H+ + 1-hydroxy-2-methyl-2-(E)-butenyl 4-diphosphate + NADH → H2O + Isopentenyl diphosphate + NAD+  (cytosol)
   Genes: WP_029482430.1 or WP_081845879.1

21. Pyridoxine 5'-phosphate synthase
   1-deoxy-D-xylulose 5-phosphate + NAD+ + O-Phospho-4-hydroxy-L-threonine → CO2 + H+ + 2 H2O + NADH + Pyridoxine 5'-phosphate + Phosphate  (cytosol)

22. Pyridoxine 5'-phosphate oxidase, EC 1.4.3.5
   O2 + Pyridoxine 5'-phosphate → Hydrogen peroxide + Pyridoxal 5'-phosphate  (cytosol)
   Genes: WP_029480577.1

23. D-alanine transaminase
   D-Alanine + Pyridoxal 5'-phosphate → Pyridoxamine 5'-phosphate + Pyruvate  (cytosol)
   Genes: WP_029484420.1

24. Hypothetical enyme, EC 3.1.3.74
   H2O + Pyridoxamine 5'-phosphate → Phosphate + Pyridoxamine  (cytosol)

25. Pyridoxamine kinase, EC 2.7.1.35
   ATP + Pyridoxamine → ADP + H+ + Pyridoxamine 5'-phosphate  (cytosol)
   Genes: WP_029482563.1

26. Pyridoxamine 5'-phosphate oxidase, EC 1.4.3.5
   H2O + O2 + Pyridoxamine 5'-phosphate → Hydrogen peroxide + Ammonium + Pyridoxal 5'-phosphate  (cytosol)
   Genes: WP_029480577.1

27. Alanine transaminase
   L-Alanine + Pyridoxal 5'-phosphate → Pyridoxamine 5'-phosphate + Pyruvate  (cytosol)
   Genes: WP_029484420.1

28. Pyridoxal 5-phosphate phosphatase, EC 3.1.3.74
   H2O + Pyridoxal 5'-phosphate → Phosphate + Pyridoxal  (cytosol)
   Genes: WP_029482563.1 or WP_051654998.1 or WP_051655489.1

29. Pyridoxal kinase, EC 2.7.1.35
   ATP + Pyridoxal → ADP + H+ + Pyridoxal 5'-phosphate  (cytosol)
   Genes: WP_029482563.1

30. Pyridoxine 5-phosphate phosphatase, EC 3.1.3.74
   H2O + Pyridoxine 5'-phosphate → Phosphate + Pyridoxine  (cytosol)
   Genes: WP_029482563.1 or WP_051655489.1

31. Pyridoxine kinase, EC 2.7.1.35
   ATP + Pyridoxine → ADP + H+ + Pyridoxine 5'-phosphate  (cytosol)
   Genes: WP_029482563.1

32. Glutamyl-tRNA synthetase, EC 6.1.1.24
   ATP + L-Glutamate + TRNA (Glu) → AMP + L-Glutamyl-tRNA(Glu) + Diphosphate  (cytosol)
   Genes: WP_051655603.1 or WP_081845814.1

33. Glutamyl-tRNA reductase, EC 1.2.1.70
   L-Glutamyl-tRNA(Glu) + H+ + NADPH → L-Glutamate 1-semialdehyde + NADP+ + TRNA (Glu)  (cytosol)
   Genes: WP_029484446.1

34. Glutamate-1-semialdehyde aminotransferase, EC 5.4.3.8
   L-Glutamate 1-semialdehyde ⇌ 5-Amino-4-oxopentanoate  (cytosol)
   Genes: WP_051655541.1

35. Porphobilinogen synthase, EC 4.2.1.24
   2 5-Amino-4-oxopentanoate → H+ + 2 H2O + Porphobilinogen  (cytosol)
   Genes: WP_081845944.1

36. Hydroxymethylbilane synthase, EC 4.3.1.8
   H2O + 4 Porphobilinogen → Hydroxymethylbilane + 4 Ammonium  (cytosol)
   Genes: WP_029480589.1

37. Uroporphyrinogen-III synthase, EC 4.2.1.75
   Hydroxymethylbilane → H2O + Uroporphyrinogen III  (cytosol)
   Genes: WP_029479886.1 or WP_029481133.1

38. Uroporphyrinogen methyltransferase, EC 2.1.1.107
   2 S-Adenosyl-L-methionine + Uroporphyrinogen III → 2 S-Adenosyl-L-homocysteine + Dihydrosirohydrochlorin + H+  (cytosol)
   Genes: WP_029479886.1 or WP_081846222.1

39. Sirohydrochlorin dehydrogenase (NAD), EC 1.3.1.76
   Dihydrosirohydrochlorin + NAD+ → H+ + NADH + Sirohydrochlorin  (cytosol)
   Genes: WP_081846222.1

40. Sirohydrochlorin ferrochelatase, EC 4.99.1.4
   Fe2+ + Sirohydrochlorin → 3 H+ + Siroheme  (cytosol)
   Genes: WP_081846222.1

41. O-Phospho-4-hydroxy-L-threonine:2-oxoglutarate aminotransferase, EC 2.6.1.52
   L-Glutamate + 2-Oxo-3-hydroxy-4-phosphobutanoate ⇌ 2-Oxoglutarate + O-Phospho-4-hydroxy-L-threonine  (cytosol)

42. S-adenosylmethione:2-demthylmenaquinole methyltransferase (menaquinone 8), EC 2.1.1.163
   2-Demethylmenaquinol 8 + S-Adenosyl-L-methionine → S-Adenosyl-L-homocysteine + H+ + Menaquinol 8  (cytosol)
   Genes: WP_029481612.1 or WP_029482065.1 or WP_029482824.1 or WP_034414696.1

43. Cobinamide adenyltransferase, EC 2.5.1.17
   ATP + Cobinamide + H+ ⇌ Adenosyl cobinamide + Inorganic triphosphate  (cytosol)
   Genes: WP_029480559.1

44. Cob(I)alamin adenosyltransferase, EC 2.5.1.17
   ATP + Cob(I)alamin + H+ ⇌ Adenosylcobalamin + Inorganic triphosphate  (cytosol)
   Genes: WP_029480559.1

45. Cobinamide adenyltransferase
   ATP + Cobinamide + H2O → Adenosyl cobinamide + Phosphate + Diphosphate  (cytosol)
   Genes: WP_029480559.1

46. Cob(I)alamin adenosyltransferase, EC 2.5.1.17
   ATP + Cob(I)alamin + H2O → Adenosylcobalamin + Phosphate + Diphosphate  (cytosol)
   Genes: WP_029480559.1

47. Cyclic pyranopterin monophosphate synthase, EC 4.1.99.18
   GTP + H2O → Cyclic pyranopterin monophosphate + Diphosphate  (cytosol)
   Genes: WP_029482759.1 and WP_081846019.1

48. Molybdopterin synthase
   Cyclic pyranopterin monophosphate + Cu2+ + 2 MoaD Protein with thiocarboxylate → 5 H+ + 2 MoaD Protein with carboxylate + Molybdopterin  (cytosol)

49. Molybdopterin synthase sulfurylase
   ATP + H+ + MoaD Protein with carboxylate → MoaD Protein with bound AMP + Diphosphate  (cytosol)
   Genes: WP_029480211.1

50. MoaD sulfuration (nadh, assumed)
   IscS with bound sulfur + MoaD Protein with bound AMP + NADH → AMP + IscS sulfur acceptor protein + MoaD Protein with thiocarboxylate + NAD+  (cytosol)

51. ISC Cysteine desulfuration
   L-Cysteine + IscS sulfur acceptor protein → L-Alanine + IscS with bound sulfur  (cytosol)
   Genes: WP_029483437.1

52. Molybdopterin adenylyltransferase, EC 2.7.7.75
   ATP + H+ + Molybdopterin → Adenylated molybdopterin + Diphosphate  (cytosol)
   Genes: WP_081845866.1

53. Bis-molybdenum cofactor synthase
   Molybdenum cofactor + Adenylated molybdopterin → AMP + Bis-molybdenum cofactor + Cu2+  (cytosol)
   Genes: WP_029479815.1

54. Bis-molybdopterin guanine dinucleotide synthase (single GDP)
   Bis-molybdenum cofactor + GTP + H+ → Bis-molybdopterin mono-guanine dinucleotide + Diphosphate  (cytosol)
   Genes: WP_029483596.1 or WP_029484423.1

55. Bis-molybdopterin guanine dinucleotide synthase
   Bis-molybdopterin mono-guanine dinucleotide + GTP + H+ → Bis-molybdopterin guanine dinucleotide + Diphosphate  (cytosol)
   Genes: WP_029483596.1 or WP_029484423.1

56. Molybdenum cofactor synthase
   2 H+ + Molybdate + Adenylated molybdopterin → AMP + Cu2+ + H2O + Molybdenum cofactor  (cytosol)
   Genes: WP_029479815.1

57. 3,4-Dihydroxy-2-butanone-4-phosphate synthase, EC 4.1.99.12
   D-Ribulose 5-phosphate → 3,4-dihydroxy-2-butanone 4-phosphate + Formate + H+  (cytosol)
   Genes: WP_029484779.1

58. Riboflavin synthase, EC 2.5.1.78
   4-(1-D-Ribitylamino)-5-aminouracil + 3,4-dihydroxy-2-butanone 4-phosphate → 6,7-Dimethyl-8-(1-D-ribityl)lumazine + 2 H2O + Phosphate  (cytosol)
   Genes: WP_029484780.1

59. Riboflavin synthase, EC 2.5.1.9
   2 6,7-Dimethyl-8-(1-D-ribityl)lumazine → 4-(1-D-Ribitylamino)-5-aminouracil + Riboflavin  (cytosol)
   Genes: WP_029484780.1 or WP_051655614.1

60. Riboflavin kinase, EC 2.7.1.26
   ATP + Riboflavin → ADP + FMN + H+  (cytosol)
   Genes: WP_029483310.1 or WP_051655238.1

61. FMN adenylyltransferase, EC 2.7.7.2
   ATP + FMN + H+ → FAD + Diphosphate  (cytosol)
   Genes: WP_029483310.1

62. FMN reductase, EC 1.5.1.42
   FMN + H+ + NADH → Reduced FMN + NAD+  (cytosol)

63. Erythrose 4-phosphate dehydrogenase, EC 1.2.1.72
   D-Erythrose 4-phosphate + H2O + NAD+ ⇌ 4-Phospho-D-erythronate + 2 H+ + NADH  (cytosol)
   Genes: WP_029481744.1

64. Erythronate 4-phosphate (4per) dehydrogenase, EC 1.1.1.290
   4-Phospho-D-erythronate + NAD+ ⇌ H+ + NADH + 2-Oxo-3-hydroxy-4-phosphobutanoate  (cytosol)
   Genes: WP_029484270.1

65. Fe(III) reduction
   FADH2 + 2 Fe3+ → FAD + 2 Fe2+ + 2 H+  (cytosol)

66. GDP diphosphokinase, EC 2.7.6.5
   ATP + GDP → AMP + H+ + Guanosine 3',5'-bis(diphosphate)  (cytosol)
   Genes: WP_034414986.1

67. Guanosine-3',5'-bis(diphosphate) 3'-diphosphatase, EC 3.1.7.2
   H2O + Guanosine 3',5'-bis(diphosphate) → GDP + Diphosphate  (cytosol)
   Genes: WP_029484602.1

68. Glutathione oxidoreductase, EC 1.8.1.7
   Oxidized glutathione + H+ + NADPH ⇌ 2 Reduced glutathione + NADP+  (cytosol)

69. Glutathione hydralase (periplasmic), EC 3.4.19, 3.4.19.13
   Reduced glutathione + H2O → Cys-Gly + L-Glutamate  (periplasm)

70. GTP cyclohydrolase I, EC 3.5.4.16
   GTP + H2O → 2-Amino-4-hydroxy-6-(erythro-1,2,3-trihydroxypropyl)dihydropteridine triphosphate + Formate + H+  (cytosol)
   Genes: WP_029483521.1

71. Dihydroneopterin triphosphate pyrophosphatase, EC 3.6.1.67
   2-Amino-4-hydroxy-6-(erythro-1,2,3-trihydroxypropyl)dihydropteridine triphosphate + H2O → Dihydroneopterin monophosphate + H+ + Diphosphate  (cytosol)
   Genes: WP_029480083.1 or WP_029482728.1 or WP_029482827.1 or WP_029483309.1 or WP_029483453.1

72. Dihydroneopterin monophosphate dephosphorylase, EC 3.6.1.-
   Dihydroneopterin monophosphate + H2O → Dihydroneopterin + Phosphate  (cytosol)
   Genes: WP_029480083.1 or WP_034414930.1

73. Dihydroneopterin aldolase reversible, EC 4.1.2.25
   Dihydroneopterin ⇌ 6-hydroxymethyl dihydropterin + Glycolaldehyde  (cytosol)

74. 6-hydroxymethyl-dihydropterin pyrophosphokinase, EC 2.7.6.3
   6-hydroxymethyl dihydropterin + ATP → 6-hydroxymethyl-dihydropterin pyrophosphate + AMP + H+  (cytosol)
   Genes: WP_029483988.1

75. GTP cyclohydrolase II (25drapp), EC 3.5.4.25
   GTP + 3 H2O → 2,5-Diamino-6-(ribosylamino)-4-(3H)-pyrimidinone 5'-phosphate + Formate + 2 H+ + Diphosphate  (cytosol)
   Genes: WP_029484779.1

76. Diaminohydroxyphosphoribosylaminopryrimidine deaminase (25drapp), EC 3.5.4.26
   2,5-Diamino-6-(ribosylamino)-4-(3H)-pyrimidinone 5'-phosphate + H+ + H2O → 5-Amino-6-(5'-phosphoribosylamino)uracil + Ammonium  (cytosol)
   Genes: WP_029484286.1

77. 5-amino-6-(5-phosphoribosylamino)uracil reductase, EC 1.1.1.193
   5-Amino-6-(5'-phosphoribosylamino)uracil + H+ + NADPH → 5-Amino-6-(5'-phosphoribitylamino)uracil + NADP+  (cytosol)
   Genes: WP_029484286.1

78. Pyrimidine phosphatase, EC 3.1.3.-
   5-Amino-6-(5'-phosphoribitylamino)uracil + H2O → 4-(1-D-Ribitylamino)-5-aminouracil + Phosphate  (cytosol)

79. GTP diphosphokinase, EC 2.7.6.5
   ATP + GTP → AMP + Guanosine 3'-diphosphate 5'-triphosphate + H+  (cytosol)
   Genes: WP_029482822.1 or WP_034414986.1

80. Guanosine 3'-diphosphate 5'-triphosphate 3'-diphosphatase, EC 3.1.7.2
   Guanosine 3'-diphosphate 5'-triphosphate + H2O → GTP + Diphosphate  (cytosol)
   Genes: WP_029484602.1

81. Hydroxyethylthiazole kinase, EC 2.7.1.50
   4-Methyl-5-(2-hydroxyethyl)-thiazole + ATP → 4-Methyl-5-(2-phosphoethyl)-thiazole + ADP + H+  (cytosol)

82. Thiamine-phosphate diphosphorylase, EC 2.5.1.3
   2-Methyl-4-amino-5-hydroxymethylpyrimidine diphosphate + 4-Methyl-5-(2-phosphoethyl)-thiazole + H+ → Diphosphate + Thiamin monophosphate  (cytosol)
   Genes: WP_029483238.1

83. Thiamine-phosphate kinase, EC 2.7.4.16
   ATP + Thiamin monophosphate → ADP + Thiamine diphosphate  (cytosol)

84. Thiamin pyrophosphatase, EC 3.6.1.15
   H2O + Thiamine diphosphate → H+ + Phosphate + Thiamin monophosphate  (cytosol)
   Genes: WP_034414930.1

85. Acidphosphatase, EC 3.1.3.2
   2 H2O + Thiamine diphosphate → H+ + 2 Phosphate + Thiamin  (cytosol)

86. Hydroxymethylpyrimidine kinase (ATP), EC 2.7.1.49
   4-Amino-5-hydroxymethyl-2-methylpyrimidine + ATP → 4-Amino-2-methyl-5-phosphomethylpyrimidine + ADP + H+  (cytosol)
   Genes: WP_029482563.1 or WP_029483238.1

87. Phosphomethylpyrimidine kinase, EC 2.7.4.7
   4-Amino-2-methyl-5-phosphomethylpyrimidine + ATP → 2-Methyl-4-amino-5-hydroxymethylpyrimidine diphosphate + ADP  (cytosol)
   Genes: WP_029483238.1

88. 2-Methyl-4-amino-5-hydroxymethylpyrimidine diphosphatase
   2-Methyl-4-amino-5-hydroxymethylpyrimidine diphosphate + H2O → 4-Amino-2-methyl-5-phosphomethylpyrimidine + H+ + Phosphate  (cytosol)
   Genes: WP_034414930.1 or WP_051654998.1

89. Isochorismate synthase, EC 5.4.4.2
   Chorismate ⇌ Isochorismate  (cytosol)

90. 3-methyl-2-oxobutanoate hydroxymethyltransferase, EC 2.1.2.11
   3-Methyl-2-oxobutanoate + H2O + 5,10-Methylenetetrahydrofolate → 2-Dehydropantoate + 5,6,7,8-Tetrahydrofolate  (cytosol)
   Genes: WP_029481498.1

91. 2-dehydropantoate 2-reductase, EC 1.1.1.169
   2-Dehydropantoate + H+ + NADPH → NADP+ + (R)-Pantoate  (cytosol)
   Genes: WP_029480353.1 or WP_081846074.1

92. Pantothenate synthase, EC 6.3.2.1
   Beta-Alanine + ATP + (R)-Pantoate → AMP + H+ + (R)-Pantothenate + Diphosphate  (cytosol)
   Genes: WP_081846147.1

93. Pantothenate kinase, EC 2.7.1.33
   ATP + (R)-Pantothenate → D-4'-Phosphopantothenate + ADP + H+  (cytosol)
   Genes: WP_029482778.1 or WP_034416281.1

94. Phosphopantothenate-cysteine ligase, EC 6.3.2.5
   D-4'-Phosphopantothenate + CTP + L-Cysteine → N-((R)-4-Phosphopantothenoyl)-L-cysteine + CMP + H+ + Diphosphate  (cytosol)
   Genes: WP_081846100.1

95. Phosphopantothenoylcysteine decarboxylase, EC 4.1.1.36
   N-((R)-4-Phosphopantothenoyl)-L-cysteine + H+ → CO2 + Pantetheine 4'-phosphate  (cytosol)
   Genes: WP_081846100.1

96. Pantetheine-phosphate adenylyltransferase, EC 2.7.7.3
   ATP + H+ + Pantetheine 4'-phosphate → Dephospho-CoA + Diphosphate  (cytosol)
   Genes: WP_029482813.1

97. Dephospho-CoA kinase, EC 2.7.1.24
   ATP + Dephospho-CoA → ADP + CoA + H+  (cytosol)
   Genes: WP_029481846.1

98. NAD diphosphatase, EC 3.6.1.9
   H2O + NAD+ → AMP + 2 H+ + NMN  (cytosol)
   Genes: WP_029483580.1 or WP_051655565.1

99. Nicotinamide-nucleotide adenylyltransferase, EC 2.7.7.18
   ATP + H+ + NMN → NAD+ + Diphosphate  (cytosol)
   Genes: WP_029482197.1 or WP_051655543.1

100. Nicotinamide-nucleotide amidase, EC 3.5.1.42
   H2O + NMN → Ammonium + Nicotinate D-ribonucleotide  (cytosol)

101. NAD nucleosidase, EC 3.5.1.-
   H2O + NAD+ → ADPribose + H+ + Nicotinamide  (cytosol)

102. NAD synthase (nh3), EC 6.3.1.5
   ATP + Deamino-NAD+ + Ammonium → AMP + H+ + NAD+ + Diphosphate  (cytosol)

103. Ribosylnicotinamide kinase, EC 2.7.1.22
   ATP + N Ribosylnicotinamide C11H15N2O5 → ADP + H+ + NMN  (cytosol)
   Genes: WP_029481780.1 or WP_029482197.1

104. O-succinylbenzoate-CoA synthase, EC 4.2.1.113
   2-Succinyl-6-hydroxy-2,4-cyclohexadiene-1-carboxylate → H2O + O-Succinylbenzoate  (cytosol)
   Genes: WP_029480641.1

105. O-succinylbenzoate-CoA ligase, EC 6.2.1.26
   ATP + CoA + O-Succinylbenzoate → AMP + Diphosphate + O-Succinylbenzoyl-CoA  (cytosol)
   Genes: WP_051655049.1

Subsystem: Cofactor and Prosthetic Group Biosynthesis